One subsystem of EMBL GEMs Kocuria kristinae NBRC 15354, a genome-scale metabolic model of Kocuria kristinae NBRC 15354: 12 reactions and 10 genes.
The model file names no subsystems; reactions are grouped by the subsystem or pathway that their identifiers have in BiGG, VMH, KEGG or MetaCyc, so a group may be only a fragment of its pathway.

- NADPH + Folate => 7,8-Dihydrofolate + NADP+ in the cytosol. Folate reductase (EC 1.5.1.3), encoded by I6G21_RS01595.
- ATP + Formate + 5,6,7,8-Tetrahydrofolate => 10-Formyltetrahydrofolate + ADP + Phosphate in the cytosol. Formate-tetrahydrofolate ligase (EC 6.3.4.3), encoded by WP_061225647.1.
- H2O + 5,10-Methenyltetrahydrofolate <=> 10-Formyltetrahydrofolate + H+ in the cytosol. Methenyltetrahydrofolate cyclohydrolase (EC 3.5.4.9), encoded by WP_061225647.1 or WP_061225798.1.
- Glycolaldehyde + H2O + NAD+ => Glycolate + 2 H+ + NADH in the cytosol. Glycolaldehyde dehydrogenase (EC 1.2.1.21), encoded by I6G21_RS08690 or I6G21_RS06290.
- Glycine + NAD+ + 5,6,7,8-Tetrahydrofolate => CO2 + 5,10-Methylenetetrahydrofolate + NADH + Ammonium in the cytosol. Glycine Cleavage System (EC 2.1.2.10), encoded by gcvH.
- 5,10-Methylenetetrahydrofolate + NADP+ <=> 5,10-Methenyltetrahydrofolate + NADPH in the cytosol. Methylenetetrahydrofolate dehydrogenase (NADP) (EC 1.5.1.5), encoded by WP_061225798.1.
- H2O + 5,10-Methenyltetrahydrofolate => 5-Formyltetrahydrofolate + H+ in the cytosol. Tetrahydrofolate aminomethyltransferase (EC 2.1.2.10), no gene assigned.
- 5-Formyltetrahydrofolate + H+ => H2O + 5,10-Methenyltetrahydrofolate in the cytosol. Aminomethyltransferase (EC 2.1.2.10), encoded by WP_061225619.1.
- 5-Formyltetrahydrofolate + ATP => ADP + 5,10-Methenyltetrahydrofolate + Phosphate in the cytosol. 5 formethyltetrahydrofolate cyclo ligase (EC 6.3.3.2), encoded by WP_081101668.1.
- 5,10-Methylenetetrahydrofolate + NAD+ => 5,10-Methenyltetrahydrofolate + NADH in the cytosol. Methylenetetrahydrofolate dehydrogenase  NAD (EC 1.5.1.15), encoded by WP_061225798.1.
- ATP + 2 Amino 4 hydroxy 6 hydroxymethyl 7 8 dihydropteridine => AMP + H+ + 2 Amino 4 hydroxy 6 hydroxymethyl 7 8 dihydropteridine diphosphate in the cytosol. 2-amino-4-hydroxy-6-hydroxymethyldihydropteridine diphosphokinase, encoded by WP_061225389.1.
- 4-Aminobenzoate + 2 Amino 4 hydroxy 6 hydroxymethyl 7 8 dihydropteridine diphosphate => Dihydropteroate + Diphosphate in the cytosol. Dihydropteroate synthase (EC 2.5.1.15), encoded by WP_081101564.1.

Subsystem: Folate Metabolism